# Degradation of flavonoids - Lichenicola cladoniae
KEGG pathway lck00946
Organism: Lichenicola cladoniae (Prokaryotes > Bacteria > Alphaproteobacteria > Lichenicola)
Genes are placed on KEGG's reference pathway by orthology. The organism may not use every step.
Class: Metabolism > Biosynthesis of other secondary metabolites

## Reactions
* Daidzin => Daidzein. Daidzin + H2O <=> Daidzein + beta-D-Glucose (R13051, EC 3.2.1.21). Catalysed by beta-glucosidase: HN018_00580, HN018_17460.
* Genistin => Genistein. Genistin + H2O <=> Genistein + beta-D-Glucose (R13052, EC 3.2.1.21). Catalysed by beta-glucosidase: HN018_00580, HN018_17460.
* Isoquercitrin => Quercetin. Isoquercitrin + H2O <=> Quercetin + beta-D-Glucose (R13065, EC 3.2.1.21). Catalysed by beta-glucosidase: HN018_00580, HN018_17460.
* Naringenin 7-O-beta-D-glucoside => Naringenin. Naringenin 7-O-beta-D-glucoside + H2O <=> Naringenin + beta-D-Glucose (R13081, EC 3.2.1.21). Catalysed by beta-glucosidase: HN018_00580, HN018_17460.
